Lipopolysaccharide biosynthesis in Paraburkholderia ginsengisoli

Class: Bacterial outer membrane biogenesis. Proteins placed by automatic annotation (unreviewed entries).

Member: 3-deoxy-8-phosphooctulonate synthase (EC 2.5.1.55). Genes: kdsA (I6I06_01720, A0A7T4T989)
  D-arabinose 5-phosphate + phosphoenolpyruvate + H2O = 3-deoxy-alpha-D-manno-2-octulosonate-8-phosphate + phosphate [RHEA:14053]
